Pathway: Bacterial invasion of epithelial cells - Cebus imitator (Panamanian white-faced capuchin)
KEGG pathway cimi05100
Organism: Cebus imitator (Panamanian white-faced capuchin) (Eukaryotes > Animals > Mammals > Primates)
Genes are placed on KEGG's reference pathway by orthology. The organism may not use every step.
Class: Human Diseases > Infectious disease: bacterial

Interactions and regulation (reference wiring, genes placed by orthology):
- CDH1 activates CTNNB1.
- CTNNB1 is linked to CTNNA1/CTNNA3/CTNNA2 and ARHGAP10 (relation type not given).
- ARHGAP10 activates ACTG1 group (ACTG1, ACTB, 108290515 [ACTB_G1], 108314985 [ACTB_G1]).
- CBL ubiquitinates MET.
- MET phosphorylates GAB1.
- GAB1 activates PIK3R2 group (PIK3R2, PIK3R1, PIK3R3, PIK3CD, PIK3CA, PIK3CB) and CRKL/CRK.
- PIK3R2 group activates 108296617 [CDC42]/108317207 [CDC42].
- 108296617 [CDC42]/108317207 [CDC42] activates WASL.
- WASL activates ACTR2 group (ACTR2, ACTR3B, ACTR3, ARPC5, ARPC5L, ARPC4, ARPC3, ARPC1B, ARPC1A, ARPC2, 108289094 [ARPC3], 108297097 [ARPC1A_B]).
- ACTR2 group activates ACTG1 group.
- CRKL/CRK activates DOCK1.
- DOCK1 activates RAC1/108303482 [RAC1].
- RAC1/108303482 [RAC1] activates WASF1/WASF2.
- WASF1/WASF2 activates ACTR2 group.
- SRC activates HCLS1/CTTN and PTK2.
- HCLS1/CTTN activates DNM3/DNM1/DNM2.
- PTK2 activates BCAR1.
- BCAR1 phosphorylates PXN.
- PXN activates ACTG1 group.
- FN1 activates ITGA5/ITGB1.
- ITGA5/ITGB1 activates ILK.
- ILK phosphorylates PXN.
- ARHGEF26 activates RHOG.
- RHOG activates ELMO1/ELMO2/ELMO3.
- ELMO1/ELMO2/ELMO3 activates DOCK1.
- 108296753 [RHOA] activates ACTG1 group.
- VCL activates ACTG1 group.

Genes:
- PIK3CD (108286022): phosphatidylinositol 4,5-bisphosphate 3-kinase catalytic subunit delta isoform isoform X1 [K00922; EC 2.7.1.153]
- PIK3CA (108287732): phosphatidylinositol 4,5-bisphosphate 3-kinase catalytic subunit alpha isoform [K00922; EC 2.7.1.153]
- PIK3CB (108300786): phosphatidylinositol 4,5-bisphosphate 3-kinase catalytic subunit beta isoform isoform X1 [K00922; EC 2.7.1.153]
- DNM3 (108305385): dynamin-3 isoform X1 [K01528; EC 3.6.5.5]
- DNM1 (108318171): dynamin-1 isoform X6 [K01528; EC 3.6.5.5]
- CTNNB1 (108312809): catenin beta-1 isoform X1 [K02105]
- PIK3R2 (108284538): phosphatidylinositol 3-kinase regulatory subunit beta [K02649]
- PIK3R1 (108295514): phosphatidylinositol 3-kinase regulatory subunit alpha isoform X1 [K02649]
- PIK3R3 (108312772): phosphatidylinositol 3-kinase regulatory subunit gamma isoform X1 [K02649]
- 108303482: ras-related C3 botulinum toxin substrate 1-like [K04392]
- RAC1 (108307873): ras-related C3 botulinum toxin substrate 1 [K04392]
- 108296617: cell division control protein 42 homolog [K04393]
- 108317207: cell division control protein 42 homolog [K04393]
- CRKL (108296215): crk-like protein [K04438]
- CRK (108313339): adapter molecule crk isoform X1 [K04438]
- 108296753: transforming protein RhoA [K04513]
- CLTA (108314270): clathrin light chain A isoform X1 [K04644]
- CLTB (108292125): clathrin light chain B [K04645]
- CLTCL1 (108291641): clathrin heavy chain 2 isoform X1 [K04646]
- CLTC (108312072): LOW QUALITY PROTEIN: clathrin heavy chain 1 [K04646]
- CBL (108300640): E3 ubiquitin-protein ligase CBL isoform X2 [K04707; EC 2.3.2.27]
- MET (108308984): hepatocyte growth factor receptor isoform X1 [K05099; EC 2.7.10.1]
- CDH1 (108311694): cadherin-1 [K05689]
- CTNNA1 (108284246): catenin alpha-1 isoform X1 [K05691]
- CTNNA3 (108285093): catenin alpha-3 isoform X1 [K05691]
- CTNNA2 (108310033): catenin alpha-2 isoform X2 [K05691]
- 108290515: actin, muscle [K05692]
- ACTG1 (108301684): actin, cytoplasmic 2 [K05692]
- ACTB (108308136): actin, cytoplasmic 1 [K05692]
- 108314985: actin, cytoplasmic 1-like [K05692]
- VCL (108317868): vinculin isoform X1 [K05700]
- SRC (108291826): proto-oncogene tyrosine-protein kinase Src isoform X1 [K05704; EC 2.7.10.2]
- FN1 (108308919): fibronectin isoform X1 [K05717]
- ITGB1 (108309195): integrin beta-1 isoform X1 [K05719]
- PTK2 (108284810): focal adhesion kinase 1 isoform X11 [K05725; EC 2.7.10.2]
- BCAR1 (108305732): breast cancer anti-estrogen resistance protein 1 [K05726]
- WASF2 (108308737): wiskott-Aldrich syndrome protein family member 2 [K05748]
- WASF1 (108281740): wiskott-Aldrich syndrome protein family member 1 isoform X1 [K05753]
- ARPC5 (108301260): actin-related protein 2/3 complex subunit 5 isoform X1 [K05754]
- ARPC5L (108317695): actin-related protein 2/3 complex subunit 5-like protein [K05754]
- ARPC4 (108284680): actin-related protein 2/3 complex subunit 4 isoform X1 [K05755]
- 108289094: actin-related protein 2/3 complex subunit 3-like [K05756]
- ARPC3 (108313547): actin-related protein 2/3 complex subunit 3 isoform X1 [K05756]
- 108297097: LOW QUALITY PROTEIN: actin-related protein 2/3 complex subunit 1B-like [K05757]
- ARPC1B (108307868): LOW QUALITY PROTEIN: actin-related protein 2/3 complex subunit 1B [K05757]
- ARPC1A (108308048): actin-related protein 2/3 complex subunit 1A [K05757]
- ARPC2 (108309049): actin-related protein 2/3 complex subunit 2 isoform X1 [K05758]
- PXN (108290419): paxillin isoform X4 [K05760]
- HCLS1 (108288933): hematopoietic lineage cell-specific protein [K06106]
- CTTN (108294111): src substrate cortactin isoform X1 [K06106]
- ILK (108288320): integrin-linked protein kinase isoform X4 [K06272; EC 2.7.11.1]
- CAV1 (108308980): caveolin-1 isoform X1 [K06278]
- SHC1 (108292463): SHC-transforming protein 1 isoform X1 [K06279]
- ITGA5 (108284916): integrin alpha-5 [K06484]
- RHOG (108307510): rho-related GTP-binding protein RhoG [K07863]
- GAB1 (108308590): GRB2-associated-binding protein 1 isoform X2 [K09593]
- ELMO1 (108285212): engulfment and cell motility protein 1 [K12366]
- CAV2 (108308981): caveolin-2 isoform X1 [K12958]
- CAV3 (108284706): caveolin-3 [K12959]
- DOCK1 (108310755): LOW QUALITY PROTEIN: dedicator of cytokinesis protein 1 [K13708]
- MAD2L2 (108286393): mitotic spindle assembly checkpoint protein MAD2B isoform X1 [K13728]
- ARHGAP10 (108307360): Rho GTPase-activating protein 10 [K13736]
- SEPTIN1 (108296630): septin-1 [K13737]
- CD2AP (108286993): CD2-associated protein [K13738]
- ARHGEF26 (108300207): Rho guanine nucleotide exchange factor 26 [K13744]
- SEPTIN12 (108287533): septin-12 isoform X1 [K16938]
- SEPTIN3 (108290480): neuronal-specific septin-3 isoform X1 [K16938]
- SEPTIN9 (108301764): septin-9 isoform X1 [K16938]
- SEPTIN6 (108291051): septin-6 [K16939]
- SEPTIN11 (108293425): septin-11 isoform X7 [K16939]
- SEPTIN8 (108307164): septin-8 isoform X1 [K16939]
- SEPTIN2 (108290802): septin-2 [K16942]
- ACTR2 (108299697): actin-related protein 2 isoform X1 [K17260]
- SHC2 (108297501): SHC-transforming protein 2 [K17447]
- SHC3 (108304324): SHC-transforming protein 3 isoform X1 [K17448]
- SHC4 (108315604): SHC-transforming protein 4 [K17449]
- ACTR3B (108297155): actin-related protein 3B isoform X1 [K18584]
- ACTR3 (108309620): actin-related protein 3 [K18584]
- ELMO2 (108313053): engulfment and cell motility protein 2 [K18985]
- ELMO3 (108311736): engulfment and cell motility protein 3 [K19241]
- DNM2 (108283572): dynamin-2 isoform X2 [K23484; EC 3.6.5.5]
- WASL (108288670): neural Wiskott-Aldrich syndrome protein [K23612]
